# Protein biosynthesis > organelle machinery > mitochondrial ribosome > large ribosomal subunit proteome > component mtRPL21

Organism: Salvia bowleyana
Source: MapMan bin assignment (PLAZA 5.0)

Genes assigned to this bin (3):
- SalBow4G1199
- SalBow8G0476
- SalBow8G2454

Identifier: 17.7.1.1.20
Parent bin: Protein biosynthesis > organelle machinery > mitochondrial ribosome > large ribosomal subunit proteome
